Peptidoglycan biosynthesis - Terricaulis silvestris
KEGG pathway tsv00550
Organism: Terricaulis silvestris (Prokaryotes > Bacteria > Alphaproteobacteria > Terricaulis)
Projected from a reference pathway through KEGG orthologs, so not all of it need apply to this organism.
Class: Metabolism > Glycan biosynthesis and metabolism

[Reactions]
UDP-N-acetyl-alpha-D-glucosamine => UDP-N-acetyl-3-(1-carboxyvinyl)-D-glucosamine. Phosphoenolpyruvate + UDP-N-acetyl-alpha-D-glucosamine <=> UDP-N-acetyl-3-(1-carboxyvinyl)-D-glucosamine + Orthophosphate (R00660, EC 2.5.1.7). Catalysed by UDP-N-acetylglucosamine 1-carboxyvinyltransferase: murAA (DSM104635_01645).
UDP-N-acetyl-3-(1-carboxyvinyl)-D-glucosamine => UDP-N-acetylmuramate. UDP-N-acetylmuramate + NAD+ <=> UDP-N-acetyl-3-(1-carboxyvinyl)-D-glucosamine + NADH + H+ (R03191, EC 1.3.1.98). Catalysed by UDP-N-acetylmuramate dehydrogenase: murB (DSM104635_02817).
UDP-N-acetylmuramate => UDP-N-acetylmuramoyl-L-alanine. ATP + UDP-N-acetylmuramate + L-Alanine <=> ADP + Orthophosphate + UDP-N-acetylmuramoyl-L-alanine (R03193, EC 6.3.2.8). Catalysed by UDP-N-acetylmuramate--alanine ligase: murC_1 (DSM104635_01984), murC_2 (DSM104635_02823).
UDP-N-acetylmuramoyl-L-alanine => UDP-N-acetylmuramoyl-L-alanyl-D-glutamate. ATP + UDP-N-acetylmuramoyl-L-alanine + D-Glutamate <=> ADP + Orthophosphate + UDP-N-acetylmuramoyl-L-alanyl-D-glutamate (R02783, EC 6.3.2.9). Catalysed by UDP-N-acetylmuramoylalanine--D-glutamate ligase: murD (DSM104635_02829).
UDP-N-acetylmuramoyl-L-alanyl-gamma-D-glutamyl-L-lysine + D-Alanyl-D-alanine => UDPMurNAc(oyl-L-Ala-D-gamma-Glu-L-Lys-D-Ala-D-Ala). ATP + UDP-N-acetylmuramoyl-L-alanyl-gamma-D-glutamyl-L-lysine + D-Alanyl-D-alanine <=> ADP + Orthophosphate + UDPMurNAc(oyl-L-Ala-D-gamma-Glu-L-Lys-D-Ala-D-Ala) (R04573, EC 6.3.2.10). Catalysed by UDP-N-acetylmuramoyl-tripeptide--D-alanyl-D-alanine ligase: murF (DSM104635_02831).
UDPMurNAc(oyl-L-Ala-D-gamma-Glu-L-Lys-D-Ala-D-Ala) + di-trans,poly-cis-Undecaprenyl phosphate => MurAc(oyl-L-Ala-D-gamma-Glu-L-Lys-D-Ala-D-Ala)-diphospho-undecaprenol. UDPMurNAc(oyl-L-Ala-D-gamma-Glu-L-Lys-D-Ala-D-Ala) + di-trans,poly-cis-Undecaprenyl phosphate <=> UMP + MurAc(oyl-L-Ala-D-gamma-Glu-L-Lys-D-Ala-D-Ala)-diphospho-undecaprenol (R05629, EC 2.7.8.13). Catalysed by phospho-N-acetylmuramoyl-pentapeptide-transferase: mraY (DSM104635_02830).
MurAc(oyl-L-Ala-D-gamma-Glu-L-Lys-D-Ala-D-Ala)-diphospho-undecaprenol => Undecaprenyl-diphospho-N-acetylmuramoyl-(N-acetylglucosamine)-L-alanyl-gamma-D-glutamyl-L-lysyl-D-alanyl-D-alanine. MurAc(oyl-L-Ala-D-gamma-Glu-L-Lys-D-Ala-D-Ala)-diphospho-undecaprenol + UDP-N-acetyl-alpha-D-glucosamine <=> Undecaprenyl-diphospho-N-acetylmuramoyl-(N-acetylglucosamine)-L-alanyl-gamma-D-glutamyl-L-lysyl-D-alanyl-D-alanine + UDP (R05662, EC 2.4.1.227). Catalysed by UDP-N-acetylglucosamine--N-acetylmuramyl-(pentapeptide) pyrophosphoryl-undecaprenol N-acetylglucosamine transferase: murG (DSM104635_02827).
UDP-N-acetylmuramoyl-L-alanyl-D-glutamate => UDP-N-acetylmuramoyl-L-alanyl-gamma-D-glutamyl-meso-2,6-diaminopimelate. ATP + UDP-N-acetylmuramoyl-L-alanyl-D-glutamate + meso-2,6-Diaminoheptanedioate <=> ADP + Orthophosphate + UDP-N-acetylmuramoyl-L-alanyl-gamma-D-glutamyl-meso-2,6-diaminopimelate (R02788, EC 6.3.2.13). Catalysed by UDP-N-acetylmuramoyl-L-alanyl-D-glutamate--2,6-diaminopimelate ligase: murE (DSM104635_02832).
UDP-N-acetylmuramoyl-L-alanyl-gamma-D-glutamyl-meso-2,6-diaminopimelate + D-Alanyl-D-alanine => UDP-N-acetylmuramoyl-L-alanyl-D-glutamyl-6-carboxy-L-lysyl-D-alanyl-D-alanine. ATP + UDP-N-acetylmuramoyl-L-alanyl-gamma-D-glutamyl-meso-2,6-diaminopimelate + D-Alanyl-D-alanine <=> ADP + Orthophosphate + UDP-N-acetylmuramoyl-L-alanyl-D-glutamyl-6-carboxy-L-lysyl-D-alanyl-D-alanine (R04617, EC 6.3.2.10). Catalysed by UDP-N-acetylmuramoyl-tripeptide--D-alanyl-D-alanine ligase: murF.
UDP-N-acetylmuramoyl-L-alanyl-D-glutamyl-6-carboxy-L-lysyl-D-alanyl-D-alanine + di-trans,poly-cis-Undecaprenyl phosphate => Undecaprenyl-diphospho-N-acetylmuramoyl-L-alanyl-D-glutamyl-meso-2,6-diaminopimeloyl-D-alanyl-D-alanine. UDP-N-acetylmuramoyl-L-alanyl-D-glutamyl-6-carboxy-L-lysyl-D-alanyl-D-alanine + di-trans,poly-cis-Undecaprenyl phosphate <=> UMP + Undecaprenyl-diphospho-N-acetylmuramoyl-L-alanyl-D-glutamyl-meso-2,6-diaminopimeloyl-D-alanyl-D-alanine (R05630, EC 2.7.8.13). Catalysed by phospho-N-acetylmuramoyl-pentapeptide-transferase: mraY.
Undecaprenyl-diphospho-N-acetylmuramoyl-L-alanyl-D-glutamyl-meso-2,6-diaminopimeloyl-D-alanyl-D-alanine => Undecaprenyl-diphospho-N-acetylmuramoyl-(N-acetylglucosamine)-L-alanyl-D-glutamyl-meso-2,6-diaminopimeloyl-D-alanyl-D-alanine. Undecaprenyl-diphospho-N-acetylmuramoyl-L-alanyl-D-glutamyl-meso-2,6-diaminopimeloyl-D-alanyl-D-alanine + UDP-N-acetyl-alpha-D-glucosamine <=> Undecaprenyl-diphospho-N-acetylmuramoyl-(N-acetylglucosamine)-L-alanyl-D-glutamyl-meso-2,6-diaminopimeloyl-D-alanyl-D-alanine + UDP (R05032, EC 2.4.1.227). Catalysed by UDP-N-acetylglucosamine--N-acetylmuramyl-(pentapeptide) pyrophosphoryl-undecaprenol N-acetylglucosamine transferase: murG.
UDP-N-acetyl-3-(1-carboxyvinyl)-D-glucosamine => UDP-N-acetylmuramate. UDP-N-acetylmuramate + NADP+ <=> UDP-N-acetyl-3-(1-carboxyvinyl)-D-glucosamine + NADPH + H+ (R03192, EC 1.3.1.98). Catalysed by UDP-N-acetylmuramate dehydrogenase: murB.
D-Alanine <=> D-Alanyl-D-alanine. ATP + 2 D-Alanine <=> ADP + Orthophosphate + D-Alanyl-D-alanine (R01150, EC 6.3.2.4). Catalysed by D-alanine-D-alanine ligase: vanB (DSM104635_02018), ddlB (DSM104635_02811).
trans,trans-Farnesyl diphosphate => di-trans,poly-cis-Undecaprenyl diphosphate. trans,trans-Farnesyl diphosphate + 8 Isopentenyl diphosphate <=> di-trans,poly-cis-Undecaprenyl diphosphate + 8 Diphosphate (R06447, EC 2.5.1.31). Catalysed by undecaprenyl diphosphate synthase: uppS (DSM104635_02053).
di-trans,poly-cis-Undecaprenyl diphosphate => di-trans,poly-cis-Undecaprenyl phosphate. di-trans,poly-cis-Undecaprenyl diphosphate + H2O <=> di-trans,poly-cis-Undecaprenyl phosphate + Orthophosphate (R05627, EC 3.6.1.27). Catalysed by undecaprenyl-diphosphatase: uppP (DSM104635_00748).

[Other genes on the map]
pbpG_1 (DSM104635_00753): Penicillin-binding protein 2D [K03814; EC 2.4.99.28]
pbpF (DSM104635_03928): Penicillin-binding protein F [K03814; EC 2.4.99.28]
pbpD_2 (DSM104635_02235): Penicillin-binding protein 4 precursor [K05366; EC 2.4.99.28, 3.4.16.4]
mrcA (DSM104635_02261): Penicillin-binding protein 1A [K05366; EC 2.4.99.28, 3.4.16.4]
pbpG_2 (DSM104635_02440): Penicillin-binding protein 2D [K05366; EC 2.4.99.28, 3.4.16.4]
pbpD_1 (DSM104635_00817): Penicillin-binding protein 4 precursor [K05367; EC 2.4.99.28]
ftsW (DSM104635_02828): Cell division protein FtsW [K03588; EC 2.4.99.28]
mrdB (DSM104635_02719): Rod shape-determining protein RodA [K05837; EC 2.4.99.28]
spoVD (DSM104635_02720): Sporulation-specific penicillin-binding protein [K05515; EC 3.4.16.4]
ftsI (DSM104635_02833): Peptidoglycan synthase FtsI [K03587; EC 3.4.16.4]
dacD (DSM104635_01434): D-alanyl-D-alanine carboxypeptidase DacD precursor [K07258; EC 3.4.16.4]
dacA (DSM104635_01974): D-alanyl-D-alanine carboxypeptidase DacA precursor [K07258; EC 3.4.16.4]
